EMBL GEMs Ornatilinea apprima P3M 1: Murein Recycling
Organism: Ornatilinea apprima P3M 1
26 reactions and 17 genes.
The model file names no subsystems; reactions are grouped by the subsystem or pathway that their identifiers have in BiGG, VMH, KEGG or MetaCyc, so a group may be only a fragment of its pathway.

- H2O + Two disacharide linked murein units, tetrapeptide corsslinked tetrapeptide (A2pm->D-ala) (middle of chain) -> Two linked disacharide tetrapeptide murein units (uncrosslinked, middle of chain) in the periplasm. Murein D,D-endopeptidase (murein4px4p) (periplasm), no gene assigned.
- Two linked disacharide tetrapeptide murein units (uncrosslinked, middle of chain) -> 2 N-Acetyl-D-glucosamine(anhydrous)N-Acetylmuramyl-tetrapeptide in the periplasm. Murein lytic transglycosylase (murein4p4p) (periplasm), encoded by WP_075062270.1 or WP_082389854.1 or WP_082390346.1.
- N-Acetyl-D-glucosamine(anhydrous)N-Acetylmuramyl-tetrapeptide + H2O -> L-alanine-D-glutamate-meso-2,6-diaminoheptanedioate-D-alanine + N-Acetyl-D-glucosamine(anhydrous)N-Acetylmuramic acid in the periplasm. N-Acetyl-D-glucosamine(anhydrous)N-Acetylmuramyl-tetrapeptide amidase (periplasm), encoded by WP_082390279.1.
- ATP [cytosol] + H2O [cytosol] + L-alanine-D-glutamate-meso-2,6-diaminoheptanedioate-D-alanine [periplasm] -> L-alanine-D-glutamate-meso-2,6-diaminoheptanedioate-D-alanine [cytosol] + ADP [cytosol] + H+ [cytosol] + Phosphate [cytosol]. Tetrapeptide (LalaDgluMdapDala) transport via ABC system (periplasm), encoded by WP_075063009.1 and WP_075063010.1 and WP_075063011.1 and WP_075063012.1 and WP_075063013.1.
- L-alanine-D-glutamate-meso-2,6-diaminoheptanedioate-D-alanine + H2O -> L-alanine-D-glutamate-meso-2,6-diaminoheptanedioate + D-Alanine in the cytosol. Tetrapeptide L,D-carboxypeptidase, no gene assigned.
- L-alanine-D-glutamate-meso-2,6-diaminoheptanedioate + H2O -> Meso-2,6-Diaminoheptanedioate + L-alanine-D-glutamate in the cytosol. L-alanyl-gamma-D-glutamyl-meso-diaminopimelate hydrolase, no gene assigned.
- L-alanine-D-glutamate <-> L-alanine-L-glutamate in the cytosol. L-alanyl-gamma-glutamate epimerase (EC 5.1.1.20), encoded by WP_075063017.1.
- L-alanine-L-glutamate + H2O -> L-Alanine + L-Glutamate in the cytosol. L-alanyl-gamma-L-glutamate peptidase (EC 3.4.13.18), no gene assigned.
- L-alanine-D-glutamate-meso-2,6-diaminoheptanedioate + ATP + UDP-N-acetylmuramate -> ADP + H+ + Phosphate + UDP-N-acetylmuramoyl-L-alanyl-D-gamma-glutamyl-meso-2,6-diaminopimelate in the cytosol. UDP-N-acetylmuramate:L-alanyl-gamma-D-glutamyl-meso-diaminopimelate ligase, no gene assigned.
- N-Acetyl-D-glucosamine(anhydrous)N-Acetylmuramyl-tetrapeptide [periplasm] + H+ [periplasm] -> N-Acetyl-D-glucosamine(anhydrous)N-Acetylmuramyl-tetrapeptide [cytosol] + H+ [cytosol]. GlcNAc-anhMurNAc tetrapeptide transport in via proton symport (periplasm), no gene assigned.
- N-Acetyl-D-glucosamine(anhydrous)N-Acetylmuramyl-tetrapeptide + H2O -> L-alanine-D-glutamate-meso-2,6-diaminoheptanedioate-D-alanine + N-Acetyl-D-glucosamine(anhydrous)N-Acetylmuramic acid in the cytosol. N-Acetyl-D-glucosamine(anhydrous)N-Acetylmuramyl-tetrapeptide amidase, encoded by WP_082390279.1.
- N-Acetyl-D-glucosamine(anhydrous)N-Acetylmuramic acid + H2O -> N-Acetyl-D-glucosamine + 1,6-anhydrous-N-Acetylmuramate in the cytosol. N-Acetyl-D-glucosamine(anhydrous)N-Acetylmuramyl beta -1,4-N-acetylglucosaminidase, encoded by WP_075062479.1 or WP_082389991.1 or WP_082390018.1.
- N-Acetyl-D-glucosamine + ATP -> N-Acetyl-D-glucosamine 6-phosphate + ADP + H+ in the cytosol. N-acetylglucosamine kinase (EC 2.7.1.59), no gene assigned.
- 1,6-anhydrous-N-Acetylmuramate + ATP + H2O -> N-acetylmuramate 6-phosphate + ADP + H+ in the cytosol. 1,6-anhydrous-N-Acetylmuramate kinase, no gene assigned.
- N-Acetyl-D-glucosamine(anhydrous)N-Acetylmuramyl-tetrapeptide + H2O -> N-Acetyl-D-glucosamine + 1,6-anhydrous-N-Acetylmuramyl-tetrapeptide in the cytosol. N-Acetyl-D-glucosamine(anhydrous)N-Acetylmuramyl-tetrapeptide beta -1,4-N-acetylglucosaminidase, encoded by WP_075062479.1 or WP_082389991.1 or WP_082390018.1.
- 1,6-anhydrous-N-Acetylmuramyl-tetrapeptide + H2O -> L-alanine-D-glutamate-meso-2,6-diaminoheptanedioate-D-alanine + 1,6-anhydrous-N-Acetylmuramate in the cytosol. Anhydrous-N-Acetylmuramyl-tetrapeptide amidase, encoded by WP_082390279.1.
- H2O + Two disacharide linked murein units, tripeptide crosslinked tripeptide (A2pm->A2pm) (middle of chain) -> Two linked disacharide tripeptide murein units (uncrosslinked, middle of chain) in the periplasm. Murein L,D-endopeptidase (murein3px3p) (periplasm), encoded by WP_075063771.1 or WP_082390079.1 or WP_082390174.1.
- Two linked disacharide tripeptide murein units (uncrosslinked, middle of chain) -> 2 N-Acetyl-D-glucosamine(anhydrous)N-Acetylmuramyl-tripeptide in the periplasm. Murein lytic transglycosylase (murein3p3p) (periplasm), encoded by WP_075062270.1 or WP_082389854.1 or WP_082390346.1.
- N-Acetyl-D-glucosamine(anhydrous)N-Acetylmuramyl-tripeptide + H2O -> L-alanine-D-glutamate-meso-2,6-diaminoheptanedioate + N-Acetyl-D-glucosamine(anhydrous)N-Acetylmuramic acid in the periplasm. N-Acetyl-D-glucosamine(anhydrous)N-Acetylmuramyl-tripeptide amidase (periplasm), encoded by WP_082390279.1.
- ATP [cytosol] + H2O [cytosol] + L-alanine-D-glutamate-meso-2,6-diaminoheptanedioate [periplasm] -> L-alanine-D-glutamate-meso-2,6-diaminoheptanedioate [cytosol] + ADP [cytosol] + H+ [cytosol] + Phosphate [cytosol]. Tripeptide (LalaDgluMdap) transport via ABC system (periplasm), encoded by WP_075063006.1 and WP_075063009.1 and WP_075063010.1 and WP_075063012.1 and WP_075063013.1.
- N-Acetyl-D-glucosamine(anhydrous)N-Acetylmuramyl-tripeptide [periplasm] + H+ [periplasm] -> N-Acetyl-D-glucosamine(anhydrous)N-Acetylmuramyl-tripeptide [cytosol] + H+ [cytosol]. GlcNAc-anhMurNAc tripeptide transport in via proton symport (periplasm), no gene assigned.
- N-Acetyl-D-glucosamine(anhydrous)N-Acetylmuramyl-tripeptide + H2O -> L-alanine-D-glutamate-meso-2,6-diaminoheptanedioate + N-Acetyl-D-glucosamine(anhydrous)N-Acetylmuramic acid in the cytosol. N-Acetyl-D-glucosamine(anhydrous)N-Acetylmuramyl-tripeptide amidase, encoded by WP_082390279.1.
- N-Acetyl-D-glucosamine(anhydrous)N-Acetylmuramyl-tripeptide + H2O -> N-Acetyl-D-glucosamine + 1,6-anhydrous-N-Acetylmuramyl-tripeptide in the cytosol. N-Acetyl-D-glucosamine(anhydrous)N-Acetylmuramyl-tripeptide beta -1,4-N-acetylglucosaminidase, encoded by WP_075062479.1 or WP_082389991.1 or WP_082390018.1.
- 1,6-anhydrous-N-Acetylmuramyl-tripeptide + H2O -> L-alanine-D-glutamate-meso-2,6-diaminoheptanedioate + 1,6-anhydrous-N-Acetylmuramate in the cytosol. Anhydrous-N-Acetylmuramyl-tripeptide amidase, encoded by WP_082390279.1.
- H2O + Two disacharide linked murein units, pentapeptide corsslinked tripeptide (A2pm->A2pm) (middle of chain) -> Two linked disacharide pentapeptide and tripeptide murein units (uncrosslinked, middle of chain) in the periplasm. Murein L,D-endopeptidase (murein5px3p) (periplasm), encoded by WP_075063771.1 or WP_082390079.1 or WP_082390174.1.
- Two linked disacharide tetrapeptide and tripeptide murein units (uncrosslinked, middle of chain) -> N-Acetyl-D-glucosamine(anhydrous)N-Acetylmuramyl-tripeptide + N-Acetyl-D-glucosamine(anhydrous)N-Acetylmuramyl-tetrapeptide in the periplasm. Murein lytic transglycosylase (murein4p3p) (periplasm), encoded by WP_075062270.1 or WP_082389854.1 or WP_082390346.1.